Pyridoxine 5'-phosphate biosynthesis in Mystacornis crossleyi

Class: Cofactor biosynthesis. Proteins placed by automatic annotation (unreviewed entries).

Sub-pathway: pyridoxine 5'-phosphate from D-erythrose 4-phosphate
Step 3 of 5: phosphoserine transaminase (EC 2.6.1.52). Genes: Psat1 (MYSCRO_R05750, A0A7L2SIX4)
  O-phospho-L-serine + 2-oxoglutarate = 3-phosphooxypyruvate + L-glutamate [RHEA:14329]
